# Virion - Flavivirus and Alphavirus - Cebus imitator (Panamanian white-faced capuchin)
KEGG pathway cimi03264
Organism: Cebus imitator (Panamanian white-faced capuchin) (Eukaryotes > Animals > Mammals > Primates)
The steps and any description are KEGG's general ones. This genome's genes are matched to them by orthology.
Class: Genetic Information Processing > Information processing in viruses

## Genes
TYRO3 (108306193): tyrosine-protein kinase receptor TYRO3 [K05116; EC 2.7.10.1]
108283658: CD209 antigen-like isoform X1 [K06563]
108283660: CD209 antigen-like protein 2 [K06563]
108294454: prohibitin-like [K17080]
108295789: prohibitin-like [K17080]
PHB1 (108312273): prohibitin [K17080]
108318215: prohibitin-like [K17080]
MXRA8 (108313931): matrix remodeling-associated protein 8 [K24402]
